Organism: Cucumis sativus

Inferred computationally, by protein orthology, from the curated rice pathway; names of forms and residue numbers follow that pathway's proteins.

Steps (the source gives no order; links and order are inferred where one step's product is used by another):

(1) Sedoheptulose-bisphosphatase
Reaction: H2O + D-sedoheptulose-1,7-bisphosphate => Pi + D-sedoheptulose-7-phosphate
Location: plastid stroma
Enzyme or catalyst: SBPASE, sedoheptulose-bisphosphatase activity (EC 3.1.3.37)
Where:
  D-sedoheptulose-1,7-bisphosphate = sedoheptulose 1,7-bisphosphate(4-)
  D-sedoheptulose-7-phosphate = sedoheptulose 7-phosphate(2-)
Next: step 2

(2) Transketolase
Reaction: D-glyceraldehyde-3-phosphate + D-sedoheptulose-7-phosphate => D-ribose-5-phosphate + D-xylulose-5-phosphate
Location: plastid stroma
Enzyme or catalyst: Homologues of transketolase (LOC_OS06G04270.1), transketolase activity (EC 2.2.1.1)
Where:
  D-glyceraldehyde-3-phosphate = glyceraldehyde 3-phosphate
  D-ribose-5-phosphate = aldehydo-D-ribose 5-phosphate
  Homologues of transketolase (LOC_OS06G04270.1) = any of TK, LOC101206943
Next: step 12, step 3

(3) Ribose 5-phosphate epimerase
Reaction: D-ribose-5-phosphate => D-ribulose-5-phosphate
Location: plastid stroma
Enzyme or catalyst: Ribose-5-phosphate isomerase, ribose-5-phosphate isomerase activity (EC 5.3.1.6)
Where:
  Ribose-5-phosphate isomerase = any of LOC101214374, LOC101221375, Homologues of ribose-5-phosphate isomerase A (LOC_OS04G24140.1)
  Homologues of ribose-5-phosphate isomerase A (LOC_OS04G24140.1) = any of LOC101211316, LOC101212988
Next: step 4

(4) Phosphoribulokinase
Reaction: D-ribulose-5-phosphate + ATP => D-ribulose-1,5-bisphosphate + ADP
Location: plastid stroma
Enzyme or catalyst: Homologues of phosphoribulokinase/Uridine kinase family protein (LOC_OS02G47020.1), phosphoribulokinase activity (EC 2.7.1.19)
Where:
  D-ribulose-1,5-bisphosphate = D-ribose 1,5-bisphosphate
  Homologues of phosphoribulokinase/Uridine kinase family protein (LOC_OS02G47020.1) = any of LOC101208330, LOC101220055
Next: step 5

(5) Ribulose-bisphosphate carboxylase
Reaction: D-ribulose-1,5-bisphosphate + CO2 + H2O => 3PG + H+
Location: plastid stroma
Enzyme or catalyst: RBCS, ribulose-bisphosphate carboxylase activity (EC 4.1.1.39)
Where:
  3PG = 3-phosphonato-D-glycerate(3-)
Next: step 6

(6) 1,3-bisphospho-D-glycerate + ADP <=> 3-phosphoglycerate + ATP
Reaction: 3PG + ATP => ADP + 1,3-Bisphospho-D-glycerate
Location: plastid stroma
Enzyme or catalyst: phosphoglycerate kinase, phosphoglycerate kinase activity (EC 2.7.2.3)
Where:
  1,3-Bisphospho-D-glycerate = 3-phosphonato-D-glyceroyl phosphate(4-)
  phosphoglycerate kinase = any of LOC101215670, LOC101215513
Follows, from another pathway: D-glyceraldehyde 3-phosphate + NAD+ + orthophosphate <=> 1,3-bisphospho-D-glycerate + NADH + H+ [cytosol]
Next: step 7

(7) Glyceraldehyde-3-phosphate dehydrogenase (NAD(P)) (phosphorylating)
Reaction: 1,3-Bisphospho-D-glycerate + NAD(P)H => D-glyceraldehyde-3-phosphate + NAD(P)+ + Pi
Location: plastid stroma
Enzyme or catalyst: Csa_3G252490, glyceraldehyde-3-phosphate dehydrogenase (phosphorylating, [NAD(P)+] ) activity (EC 1.2.1.59)
Where:
  NAD(P)H = any of NADH, NADPH
  NAD(P)+ = any of NAD+, NADP+
Follows, from another pathway: 1,3-bisphospho-D-glycerate + ADP <=> 3-phosphoglycerate + ATP [cytosol]
Next: step 2, step 8, step 9, step 11

(8) D-glyceraldehyde 3-phosphate <=> dihydroxyacetone phosphate
Reaction: D-glyceraldehyde-3-phosphate => DHAP
Location: plastid stroma
Enzyme or catalyst: Triosephosphate isomerase, triose-phosphate isomerase activity (EC 5.3.1.1)
Where:
  DHAP = glycerone phosphate(2-)
  Triosephosphate isomerase = any of LOC101213372, Homologues of Triosephosphate isomerase (LOC_Os01g62420)
  Homologues of Triosephosphate isomerase (LOC_Os01g62420) = any of LOC101202773, LOC101218311
Follows, from another pathway: Fructose 1,6-bisphosphate <=> dihydroxyacetone phosphate + glyceraldehyde 3-phosphate [cytosol]
Next: step 9

(9) Fructose 1,6-bisphosphate <=> dihydroxyacetone phosphate + glyceraldehyde 3-phosphate
Reaction: DHAP + D-glyceraldehyde-3-phosphate => D-Fructose 1,6-bisphosphate
Location: plastid stroma
Enzyme or catalyst: fructose-bisphospate aldolase, fructose-bisphosphate aldolase activity (EC 4.1.2.13)
Where:
  D-Fructose 1,6-bisphosphate = beta-D-fructofuranose 1,6-bisphosphate(4-)
  fructose-bisphospate aldolase = any of LOC101221907, LOC101218080, LOC101219476, LOC101209429
Follows, from another pathway: D-glyceraldehyde 3-phosphate + NAD+ + orthophosphate <=> 1,3-bisphospho-D-glycerate + NADH + H+ [cytosol]
Next: step 10

(10) Fructose-bisphosphatase
Reaction: D-Fructose 1,6-bisphosphate + H2O => Fru(6)P + Pi
Location: plastid stroma
Enzyme or catalyst: fructose-1,6-bisphosphatase, fructose 1,6-bisphosphate 1-phosphatase activity (EC 3.1.3.11)
Where:
  Fru(6)P = D-fructofuranose 6-phosphate(2-)
  fructose-1,6-bisphosphatase = any of LOC101211927, LOC101206118
Follows, from another pathway: Fructose 1,6-bisphosphate <=> dihydroxyacetone phosphate + glyceraldehyde 3-phosphate [cytosol]
Next: step 11

(11) Transketolase
Reaction: Fru(6)P + D-glyceraldehyde-3-phosphate => D-xylulose-5-phosphate + D-erythrose-4-phosphate
Location: plastid stroma
Enzyme or catalyst: Homologues of transketolase (LOC_OS06G04270.1), transketolase activity (EC 2.2.1.1)
Next: step 12

(12) ribulose phosphate 3-epimerase
Reaction: D-xylulose-5-phosphate => D-ribulose-5-phosphate
Location: plastid stroma
Enzyme or catalyst: ribulose-phosphate 3-epimerase, D-ribulose-phosphate 3-epimerase activity (EC 5.1.3.1)
Where:
  ribulose-phosphate 3-epimerase = any of LOC101209273, LOC101219871
Next: step 4

Participating genes (24): Csa_3G252490, LOC101202773, LOC101206118, LOC101206943, LOC101208330, LOC101209273, LOC101209429, LOC101211316, LOC101211927, LOC101212988, LOC101213372, LOC101214374, LOC101215513, LOC101215670, LOC101218080, LOC101218311, LOC101219476, LOC101219871, LOC101220055, LOC101221375, LOC101221907, RBCS, SBPASE, TK

These steps make up the pathway: Calvin cycle
Plant Reactome R-CSA-1119519; GO: reductive pentose-phosphate cycle (GO:0019253)

Part of: Carbohydrate metabolism